Malonyl-CoA biosynthesis in Candidatus Ruthia magnifica str. Cm (Calyptogena magnifica)

Class: Lipid metabolism. Proteins placed by automatic annotation (unreviewed entries).

Sub-pathway: malonyl-CoA from acetyl-CoA
Step 1 of 1: biotin carboxylase (EC 6.3.4.14). Genes: Rmag_1060 (A1AXV7)
  N(6)-biotinyl-L-lysyl-[protein] + hydrogencarbonate + ATP = N(6)-carboxybiotinyl-L-lysyl-[protein] + ADP + phosphate + H(+) [RHEA:13501]
Step 1 of 1: acetyl-CoA carboxytransferase (EC 2.1.3.15). Genes: accD (Rmag_1024, A1AXS2)
  N(6)-carboxybiotinyl-L-lysyl-[protein] + acetyl-CoA = N(6)-biotinyl-L-lysyl-[protein] + malonyl-CoA [RHEA:54728]
